One subsystem of EMBL GEMs Rhodococcus rhodnii NBRC 100604, a genome-scale metabolic model of Rhodococcus rhodnii NBRC 100604: 10 reactions and 2 genes.
The model file names no subsystems; reactions are grouped by the subsystem or pathway that their identifiers have in BiGG, VMH, KEGG or MetaCyc, so a group may be only a fragment of its pathway.

reaction | equation | compartment | EC | gene rule | PMID
FASm220 | 3 H+ + (S)-Methylmalonyl-CoA + 2 Nicotinamide adenine dinucleotide phosphate - reduced + Arachidic acid => CO2 + Coenzyme A + H2O + 2 Nicotinamide adenine dinucleotide phosphate + Methyl behenic acid | cytosol | - | WP_040774306.1 | -
FASm240 | 3 H+ + (S)-Methylmalonyl-CoA + 2 Nicotinamide adenine dinucleotide phosphate - reduced + Methyl behenic acid => CO2 + Coenzyme A + H2O + 2 Nicotinamide adenine dinucleotide phosphate + Dimethyl lignoceric acid | cytosol | - | WP_040774306.1 | -
FASm260 | 3 H+ + (S)-Methylmalonyl-CoA + 2 Nicotinamide adenine dinucleotide phosphate - reduced + Dimethyl lignoceric acid => CO2 + Coenzyme A + H2O + 2 Nicotinamide adenine dinucleotide phosphate + Tri-methyl hexacosanoate | cytosol | - | WP_040774306.1 | -
FASm280 | 3 H+ + (S)-Methylmalonyl-CoA + 2 Nicotinamide adenine dinucleotide phosphate - reduced + Tri-methyl hexacosanoate => CO2 + Coenzyme A + H2O + 2 Nicotinamide adenine dinucleotide phosphate + Tetra-methyl octacosanoate | cytosol | - | WP_040774306.1 | -
PDIMAS | 2 H+ + 2 Tetra-methyl octacosanoate + Phthiocerol A => 2 H2O + Phthiocerol dimycocerosate A (Mtb) | cytosol | - | - | -
ARACHTA | Acyl carrier protein + Arachidyl coenzyme A <=> Coenzyme A + Eicosanoyl-ACP (n-C20:0) | cytosol | - | - | -
PREPTHS | 14 H+ + 2 Malonyl-CoA + 2 (S)-Methylmalonyl-CoA + 10 Nicotinamide adenine dinucleotide phosphate - reduced + Eicosanoyl-ACP (n-C20:0) => 2 CO2 + 4 Coenzyme A + 5 H2O + 10 Nicotinamide adenine dinucleotide phosphate + Phthiocerol precursor bound ACP | cytosol | - | - | -
PREPHACPH | H2O + Phthiocerol precursor bound ACP => Acyl carrier protein + H+ + Phthiocerol precursor | cytosol | - | WP_010837464.1 | -
PHTHDLS | H+ + Phthiocerol precursor => CO2 + Phthiodolone | cytosol | - | - | -
PHTHS | S-Adenosyl-L-methionine + Nicotinamide adenine dinucleotide phosphate - reduced + Phthiodolone => S-Adenosyl-L-homocysteine + Nicotinamide adenine dinucleotide phosphate + Phthiocerol A | cytosol | - | - | -

Genes: WP_040774306.1, WP_010837464.1

Subsystem: Membrane Metabolism